Pathway: Other glycan degradation - Chryseobacterium gleum
KEGG pathway cgle00511
Organism: Chryseobacterium gleum (Prokaryotes > Bacteria > Bacteroidota > Chryseobacterium)
Genes are placed on KEGG's reference pathway by orthology. The organism may not use every step.
Class: Metabolism > Glycan biosynthesis and metabolism

Genes
- exo_I (NCTC11432_05207): Beta-hexosaminidase [K12373; EC 3.2.1.52]
- csxA (NCTC11432_05220): Exo-beta-D-glucosaminidase precursor [K01192; EC 3.2.1.25]
- NCTC11432_00283: Alpha-L-fucosidase [K01206; EC 3.2.1.51]
- NCTC11432_01766: Alpha-L-fucosidase [K01206; EC 3.2.1.51]
- NCTC11432_01205: Uncharacterised protein [K15923; EC 3.2.1.51]
- NCTC11432_05217: N(4)-(Beta-N-acetylglucosaminyl)-L-asparaginase precursor [K01444; EC 3.5.1.26]
- xynC_1 (NCTC11432_00326): Glucuronoxylanase xynC precursor [K01201; EC 3.2.1.45]
- NCTC11432_00329: O-Glycosyl hydrolase [K01201; EC 3.2.1.45]
